NAD salvage pathway V (PNC V cycle) in Fistulifera solaris
Subsystem of phaeogem Fistulifera solaris, a genome-scale metabolic model of Fistulifera solaris. It holds 4 reactions and 11 genes.

1. nicotinate phosphoribosyltransferase
   nicotinate + 5-phospho-α-D-ribose 1-diphosphate + ATP + H2O -> β-nicotinate D-ribonucleotide + diphosphate + ADP + phosphate  (cytosol)
   Genes: FisN_25Hh217 and FisN_25Lh217

2. ATP:nicotinamide-nucleotide adenylyltransferase
   β-nicotinate D-ribonucleotide + ATP + H+ -> nicotinate adenine dinucleotide + diphosphate  (cytosol)
   Genes: (FisN_17Hh116 and FisN_17Lh116) or (FisN_15Hh328 and FisN_15Lh328) or (FisN_17Hh071 and FisN_17Lh071)

3. NAD+ synthase
   ATP + nicotinate adenine dinucleotide + L-glutamine + H2O -> H+ + L-glutamate + AMP + diphosphate + NAD+  (cytosol)
   Genes: FisN_12Hh252

4. NAD-dependent deacetylase sirtuin 1
   a [histone]-N6-acetyl-L-lysine + NAD+ + H2O -> a [histone]-L-lysine + 2''-O-acetyl-ADP-ribose + nicotinamide  (cytosol)
   Genes: (FisN_6Lh366) or (FisN_6Hh366)

Genes: FisN_12Hh252, FisN_17Hh116, FisN_17Lh116, FisN_15Hh328, FisN_15Lh328, FisN_17Hh071, FisN_17Lh071, FisN_25Hh217, FisN_25Lh217, FisN_6Lh366, FisN_6Hh366